L-histidine degradation into L-glutamate in Candidatus Chloroploca asiatica

Class: Amino-acid degradation. Proteins placed by automatic annotation (unreviewed entries).

Sub-pathway: N-formimidoyl-L-glutamate from L-histidine
Step 1 of 3: histidine ammonia-lyase (EC 4.3.1.3). Genes: hutH (A9Q02_00105, A0A2H3LB72)
  L-histidine = trans-urocanate + NH4(+) [RHEA:21232]
Step 2 of 3: urocanate hydratase (EC 4.2.1.49). Genes: hutU (A9Q02_00155, A0A2H3LB81)
  4-imidazolone-5-propanoate = trans-urocanate + H2O [RHEA:13101]
Step 3 of 3: imidazolonepropionase (EC 3.5.2.7). Genes: hutI (A9Q02_00115, A0A2H3L034)
  4-imidazolone-5-propanoate + H2O = N-formimidoyl-L-glutamate [RHEA:23660]
